Dimethylallyl diphosphate biosynthesis in Tsukamurella spumae

Class: Isoprenoid biosynthesis. Proteins placed by automatic annotation (unreviewed entries).

Sub-pathway: dimethylallyl diphosphate from (2E)-4-hydroxy-3-methylbutenyl diphosphate
Step 1 of 1: 4-hydroxy-3-methylbut-2-enyl diphosphate reductase (EC 1.17.7.4). Genes: ispH (HF999_16955, A0A846X4N2)
  dimethylallyl diphosphate + 2 oxidized [2Fe-2S]-[ferredoxin] + H2O = (2E)-4-hydroxy-3-methylbut-2-enyl diphosphate + 2 reduced [2Fe-2S]-[ferredoxin] + 2 H(+) [RHEA:24825]
  isopentenyl diphosphate + 2 oxidized [2Fe-2S]-[ferredoxin] + H2O = (2E)-4-hydroxy-3-methylbut-2-enyl diphosphate + 2 reduced [2Fe-2S]-[ferredoxin] + 2 H(+) [RHEA:24488]
